Organism: Streptomyces diastatochromogenes. Proteins placed by automatic annotation (unreviewed entries).

Sub-pathway: S-adenosyl-L-methionine from L-methionine
Step 1 of 1: methionine adenosyltransferase (EC 2.5.1.6). Genes: metK (BEK98_34085, A0A233S455)
  L-methionine + ATP + H2O = S-adenosyl-L-methionine + phosphate + diphosphate [RHEA:21080]

Pathway: S-adenosyl-L-methionine biosynthesis (amino-acid biosynthesis) in Streptomyces diastatochromogenes.
